Chloroalkane and chloroalkene degradation in Trichoplax adhaerens
Subsystem of Path2Models BMID000000141392, a genome-scale metabolic model of Trichoplax adhaerens. It holds 6 reactions and 6 genes.
The model assigns no subsystems; reactions are grouped by the KEGG pathway of their KEGG reaction, so a group may be only a fragment of its pathway. Arrows are two-way because the pipeline did not curate directions.

reaction | equation | compartment | EC | gene rule | PMID
trans-3-Chloro-2-propene-1-ol:NAD+ oxidoreductase | H(+) + NADH(2-) + trans-3-Chloroallyl aldehyde <=> 3-chloroprop-2-en-1-ol + NAD(+) | intracellular | 1.1.1.1 | TRIADDRAFT_29716 or TRIADDRAFT_55892 | -
cis-3-chloro-2-propene-1-ol:NAD+ oxidoreductase | H(+) + NADH(2-) + cis-3-Chloroallyl aldehyde <=> cis-3-chloroprop-2-en-1-ol + NAD(+) | intracellular | 1.1.1.1 | TRIADDRAFT_29716 or TRIADDRAFT_55892 | -
Chloroacetaldehyde:NAD+ oxidoreductase | 2 H(+) + NADH(2-) + chloroacetate <=> chloroacetaldehyde + H2O + NAD(+) | intracellular | 1.2.1.-, 1.2.1.3 | TRIADDRAFT_23891 or TRIADDRAFT_37388 or TRIADDRAFT_59449 | -
R05237 | H2O + trans-3-Chloroallyl aldehyde <=> 2 H(+) + 3-chloroacrylate | intracellular | 1.2.1.3 | TRIADDRAFT_23891 or TRIADDRAFT_37388 or TRIADDRAFT_59449 | -
R05238 | H2O + cis-3-Chloroallyl aldehyde <=> 2 H(+) + cis-3-Chloroacrylic acid | intracellular | 1.2.1.3 | TRIADDRAFT_23891 or TRIADDRAFT_37388 or TRIADDRAFT_59449 | -
ethylene oxide hydrolase | H2O + oxirane <=> ethylene glycol | intracellular | 3.3.2.10 | TRIADDRAFT_64238 | -

Genes: TRIADDRAFT_29716, TRIADDRAFT_55892, TRIADDRAFT_23891, TRIADDRAFT_37388, TRIADDRAFT_59449, TRIADDRAFT_64238